# Integrated stress response (ISR) signaling pathway - Bos mutus (wild yak)
KEGG pathway bom04156
Organism: Bos mutus (wild yak) (Eukaryotes > Animals > Mammals > Artiodactyla)
Projected from a reference pathway through KEGG orthologs, so not all of it need apply to this organism.
Class: Cellular Processes > Cell growth and death

## Genes
EIF2S1 (102270765): eukaryotic translation initiation factor 2 subunit 1 [K03237]
EIF2S2 (102281735): eukaryotic translation initiation factor 2 subunit beta [K03238]
EIF2B1 (102286597): translation initiation factor eIF-2B subunit alpha [K03239]
EIF2B5 (102285594): translation initiation factor eIF-2B subunit epsilon [K03240]
EIF2B3 (102274284): translation initiation factor eIF-2B subunit gamma [K03241]
EIF2S3 (102276208): translation initiation factor 2 subunit 3 [K03242]
138986330: translation initiation factor 2 subunit 3 [K03242]
EIF2B4 (102273417): translation initiation factor eIF-2B subunit delta [K03680]
EIF2B2 (102273733): translation initiation factor eIF-2B subunit beta [K03754]
HSPA9 (102275239): heat shock protein family A (Hsp70) member 9 [K04043]
HSPD1 (102282173): heat shock protein family D (Hsp60) member 1 [K04077; EC 5.6.1.7]
HSP90AA1 (102268088): heat shock protein HSP 90-alpha [K04079]
HSP90AB1 (102277130): heat shock protein HSP 90-beta [K04079]
102284756: heat shock protein HSP 90-alpha-like [K04079]
ATF4 (102267423): cyclic AMP-dependent transcription factor ATF-4 [K04374]
DDIT3 (102284065): DNA damage inducible transcript 3 [K04452]
DDIT3 (138983909): DNA damage-inducible transcript 3 protein [K04452]
PPP1CB (102266876): serine/threonine-protein phosphatase PP1-beta catalytic subunit [K06269; EC 3.1.3.16]
PPP1CA (102270793): serine/threonine-protein phosphatase PP1-alpha catalytic subunit [K06269; EC 3.1.3.16]
PPP1CC (102275429): serine/threonine-protein phosphatase PP1-gamma catalytic subunit [K06269; EC 3.1.3.16]
MTOR (102281727): serine/threonine-protein kinase mTOR [K07203; EC 2.7.11.1]
RPTOR (102285390): regulatory-associated protein of mTOR isoform X2 [K07204]
CHAC2 (102271390): ChaC cation transport regulator homolog 2 [K07232; EC 4.3.2.7]
CHAC1 (102277990): ChaC glutathione specific gamma-glutamylcyclotransferase 1 [K07232; EC 4.3.2.7]
MLST8 (102266601): target of rapamycin complex subunit LST8 isoform X1 [K08266]
DDIT4 (102285482): DNA damage-inducible transcript 4 protein [K08270]
GABARAPL2 (102265036): GABA type A receptor associated protein like 2 [K08341]
GABARAP (102273006): GABA type A receptor-associated protein [K08341]
GABARAPL1 (102276167): gamma-aminobutyric acid receptor-associated protein-like 1 [K08341]
LONP1 (102273928): lon peptidase 1, mitochondrial [K08675; EC 3.4.21.53]
EIF2AK3 (102270759): eukaryotic translation initiation factor 2-alpha kinase 3 [K08860; EC 2.7.11.1]
ATF3 (102287288): activating transcription factor 3 [K09032]
ATF5 (102265354): activating transcription factor 5 [K09044]
HSPA5 (102283374): endoplasmic reticulum chaperone BiP [K09490; EC 5.6.1.10]
PMAIP1 (102285398): phorbol-12-myristate-13-acetate-induced protein 1 [K10131]
BBC3 (102284902): bcl-2-binding component 3 isoform X1 [K10132]
TELO2 (102285569): telomere length regulation protein TEL2 homolog isoform X1 [K11137]
PPP1R15A (102264575): LOW QUALITY PROTEIN: protein phosphatase 1 regulatory subunit 15A [K14019]
AKT1S1 (102264796): proline-rich AKT1 substrate 1 isoform X1 [K16184]
EIF2AK1 (102268458): eukaryotic translation initiation factor 2 alpha kinase 1 [K16194; EC 2.7.11.1]
EIF2AK2 (102281444): eukaryotic translation initiation factor 2 alpha kinase 2 [K16195; EC 2.7.11.1]
EIF2AK4 (102273847): eukaryotic translation initiation factor 2 alpha kinase 4 [K16196; EC 2.7.11.1]
PPP1R15B (102270877): protein phosphatase 1 regulatory subunit 15B [K17558]
TRIB3 (102288142): tribbles homolog 3 [K19518]
102264736: growth factor receptor-bound protein 10 [K20064]
GRB10 (102287498): growth factor receptor-bound protein 10 isoform X1 [K20064]
DEPTOR (102282235): DEP domain containing MTOR interacting protein [K20402]
TTI1 (102283200): TELO2-interacting protein 1 homolog isoform X1 [K20403]
FGF21 (102282265): fibroblast growth factor 21 [K22429]
CHCHD2 (102265938): coiled-coil-helix-coiled-coil-helix domain-containing protein 2 [K22758]
CHCHD10 (102277700): coiled-coil-helix-coiled-coil-helix domain-containing protein 10 [K22759]
OMA1 (102268734): metalloendopeptidase OMA1, mitochondrial [K23010; EC 3.4.24.-]
